A KEGG organism pathway
Organism: Aythya fuligula (tufted duck) (Eukaryotes > Animals > Birds > Anseriformes)
Projected from a reference pathway through KEGG orthologs, so not all of it need apply to this organism.

[Genes]
  EZH1 (116498539): histone-lysine N-methyltransferase EZH1 isoform X1 [K17451; EC 2.1.1.356]
  EZH2 (116486423): histone-lysine N-methyltransferase EZH2 isoform X1 [K11430; EC 2.1.1.356]
  EED (116501819): polycomb protein EED [K11462]
  SUZ12 (116496401): polycomb protein SUZ12 [K11463]
  RBBP4 (116498085): histone-binding protein RBBP4 [K10752]
  RBBP7 (116492541): histone-binding protein RBBP7 [K11659]
  MTF2 (116491823): LOW QUALITY PROTEIN: metal-response element-binding transcription factor 2 [K11485]
  PHF19 (116497002): PHD finger protein 19 [K11486]
  EPOP (116498545): elongin BC and Polycomb repressive complex 2-associated protein [K26259]
  LCOR (116491137): ligand-dependent corepressor [K26260]
  AEBP2 (116495874): zinc finger protein AEBP2 [K17452]
  JARID2 (116485759): protein Jumonji isoform X1 [K11478]
  BAP1 (116493163): ubiquitin carboxyl-terminal hydrolase BAP1 isoform X1 [K08588; EC 3.4.19.12]
  ASXL2 (116487370): putative Polycomb group protein ASXL2 [K11471]
  ASXL1 (116495732): polycomb group protein ASXL1 isoform X1 [K11471]
  ASXL3 (116485446): putative Polycomb group protein ASXL3 isoform X1 [K11471]
  OGT (116494610): UDP-N-acetylglucosamine--peptide N-acetylglucosaminyltransferase 110 kDa subunit isoform X1 [K09667; EC 2.4.1.255]
  YY1 (116489403): transcriptional repressor protein YY1 [K09201]
  MBD5 (116490535): methyl-CpG-binding domain protein 5 isoform X1 [K23219]
  FOXK1 (116495499): forkhead box protein K1 [K09404]
  FOXK2 (116496459): forkhead box protein K2 [K09404]
  RNF2 (116492140): E3 ubiquitin-protein ligase RING2 [K10695; EC 2.3.2.27]
  PCGF2 (116498614): polycomb group RING finger protein 2 isoform X1 [K11460]
  BMI1 (116486356): polycomb complex protein BMI-1 isoform X1 [K11459]
  CBX2 (116496703): chromobox protein homolog 2 [K11451]
  CBX4 (116496637): E3 SUMO-protein ligase CBX4 [K11452; EC 2.3.2.-]
  CBX6 (116502127): chromobox protein homolog 6 isoform X1 [K11453]
  CBX7 (116496040): chromobox protein homolog 7 isoform X1 [K11454]
  CBX8 (116496638): chromobox protein homolog 8 isoform X1 [K11455]
  PHC1 (116491529): polyhomeotic-like protein 1 isoform X1 [K11456]
  PHC2 (116497726): polyhomeotic-like protein 2 [K11457]
  PHC3 (116492427): polyhomeotic-like protein 3 isoform X1 [K11458]
  SCML2 (116500609): sex comb on midleg-like protein 2 [K11465]
  SCMH1 (116498094): polycomb protein SCMH1 isoform X1 [K11461]
  SFMBT2 (116499077): scm-like with four MBT domains protein 2 [K26269]
  SFMBT1 (116492860): scm-like with four MBT domains protein 1 [K26269]
  UBE2D3 (116488742): ubiquitin-conjugating enzyme E2 D3 isoform X1 [K06689; EC 2.3.2.23]
  UBE2D2 (116494697): ubiquitin-conjugating enzyme E2 D2 [K06689; EC 2.3.2.23]
  UBE2D1 (116491429): ubiquitin-conjugating enzyme E2 D1 [K06689; EC 2.3.2.23]
  USP45 (116487351): ubiquitin carboxyl-terminal hydrolase 45 isoform X1 [K11844; EC 3.4.19.12]
  USP16 (116499497): ubiquitin carboxyl-terminal hydrolase 16 isoform X1 [K11844; EC 3.4.19.12]
  RYBP (116493038): RING1 and YY1-binding protein [K11469]
  YAF2 (116488554): YY1-associated factor 2 [K11468]
  PCGF1 (116488996): polycomb group RING finger protein 1 isoform X1 [K11487]
  KDM2A (116490040): lysine-specific demethylase 2A [K10276; EC 1.14.11.27]
  KDM2B (116496229): lysine-specific demethylase 2B isoform X1 [K10276; EC 1.14.11.27]
  BCOR (116501720): BCL-6 corepressor isoform X1 [K23215]
  BCORL1 (116494351): BCL-6 corepressor-like protein 1 [K26199]
  SKP1 (116494750): S-phase kinase-associated protein 1 [K03094]
  USP7 (116495116): ubiquitin carboxyl-terminal hydrolase 7 [K11838; EC 3.4.19.12]
  PCGF3 (116501073): polycomb group RING finger protein 3 [K11488]
  116501394: polycomb group RING finger protein 3-like [K11488]
  PCGF5 (116491219): polycomb group RING finger protein 5 isoform X1 [K11489]
  AUTS2 (116497152): autism susceptibility gene 2 protein isoform X1 [K23214]
  FBRSL1 (116496020): fibrosin-1-like protein isoform X1 [K26254]
  DCAF7 (116498379): DDB1- and CUL4-associated factor 7 [K11805]
  TEX10 (116485769): testis-expressed protein 10 isoform X1 [K14827]
  EP300 (116488293): histone acetyltransferase p300 [K04498; EC 2.3.1.48]
  CREBBP (116495102): CREB-binding protein isoform X1 [K04498; EC 2.3.1.48]
  PCGF6 (116491341): polycomb group RING finger protein 6 [K11470]
  E2F6 (116488104): transcription factor E2F6 [K09390]
  TFDP1 (116501772): transcription factor Dp-1 isoform X1 [K04683]
  MAX (116490171): protein max isoform X1 [K04453]
  MGA (116490130): MAX gene-associated protein isoform X1 [K23399]
  116498198: lethal(3)malignant brain tumor-like protein 4 [K24387]
  L3MBTL3 (116488164): lethal(3)malignant brain tumor-like protein 3 isoform X1 [K24387]
  L3MBTL2 (116488299): lethal(3)malignant brain tumor-like protein 2 isoform X1 [K24387]
  L3MBTL1 (116495590): lethal(3)malignant brain tumor-like protein 1 isoform X1 [K24387]
  CBX3 (116486072): chromobox protein homolog 3 isoform X1 [K11586]
  WDR5 (116496949): WD repeat-containing protein 5 [K14963]
  HDAC2 (116487709): histone deacetylase 2 [K06067; EC 3.5.1.98]
  HDAC1 (116498169): histone deacetylase 1 [K06067; EC 3.5.1.98]

The pathway described above: Polycomb repressive complex - Aythya fuligula (tufted duck)
KEGG pathway aful03083
Class: Genetic Information Processing > Chromosome
